Pathway: Aminoacyl-tRNA biosynthesis - Postia placenta
KEGG pathway ppl00970
Organism: Postia placenta (Eukaryotes > Fungi > Basidiomycetes > Agaricomycetes)
Projected from a reference pathway through KEGG orthologs, so not all of it need apply to this organism.
Only part of this genome's gene assignments is listed here.
Class: Genetic Information Processing > Translation

Reactions
  L-Asparagine => L-Asparaginyl-tRNA(Asn). ATP + L-Asparagine + tRNA(Asn) <=> AMP + Diphosphate + L-Asparaginyl-tRNA(Asn) (R03648, EC 6.1.1.22). Catalysed by asparaginyl-tRNA synthetase: POSPLDRAFT_31159.
  L-Methionine => L-Methionyl-tRNA. ATP + L-Methionine + tRNA(Met) <=> AMP + Diphosphate + L-Methionyl-tRNA (R03659, EC 6.1.1.10). Catalysed by methionyl-tRNA synthetase: POSPLDRAFT_51319.
  L-Methionyl-tRNA + 10-Formyltetrahydrofolate <=> Tetrahydrofolate + N-Formylmethionyl-tRNA (R03940, EC 2.1.2.9). Catalysed by methionyl-tRNA formyltransferase: POSPLDRAFT_92313.
  L-Phenylalanine => L-Phenylalanyl-tRNA(Phe). ATP + L-Phenylalanine + tRNA(Phe) <=> AMP + Diphosphate + L-Phenylalanyl-tRNA(Phe) (R03660, EC 6.1.1.20). Catalysed by phenylalanyl-tRNA synthetase alpha chain: POSPLDRAFT_88321, POSPLDRAFT_88753.
  L-Threonine => L-Threonyl-tRNA(Thr). ATP + L-Threonine + tRNA(Thr) <=> AMP + Diphosphate + L-Threonyl-tRNA(Thr) (R03663, EC 6.1.1.3). Catalysed by threonyl-tRNA synthetase: POSPLDRAFT_88951.
  L-Valine => L-Valyl-tRNA(Val). ATP + L-Valine + tRNA(Val) <=> AMP + Diphosphate + L-Valyl-tRNA(Val) (R03665, EC 6.1.1.9). Catalysed by valyl-tRNA synthetase: POSPLDRAFT_97570.
  L-Aspartate => L-Aspartyl-tRNA(Asp). tRNA(Asp) + L-Aspartate + ATP <=> L-Aspartyl-tRNA(Asp) + Diphosphate + AMP (R05577, EC 6.1.1.12). Catalysed by aspartyl-tRNA synthetase: POSPLDRAFT_94763.
